# Protein biosynthesis > organelle machinery > plastidial ribosome > large ribosomal subunit proteome > component psRPL27

Organism: Vaccinium macrocarpon
Source: MapMan bin assignment (PLAZA 5.0)

Genes assigned to this bin (1):
- vmacro18349

Identifier: 17.7.2.1.23
Parent bin: Protein biosynthesis > organelle machinery > plastidial ribosome > large ribosomal subunit proteome
